# Valine, leucine and isoleucine degradation - Pseudomonas tohonis
KEGG pathway ptw00280
Organism: Pseudomonas tohonis (Prokaryotes > Bacteria > other Gammaproteobacteria > Pseudomonas)
Genes are placed on KEGG's reference pathway by orthology. The organism may not use every step.
Class: Metabolism > Amino acid metabolism

Leucine degradation, leucine => acetoacetate + acetyl-CoA (module M00036, complete in this genome):
1. L-Leucine <=> 4-Methyl-2-oxopentanoate. L-Leucine + 2-Oxoglutarate <=> 4-Methyl-2-oxopentanoate + L-Glutamate (R01090, EC 2.6.1.42). Catalysed by branched-chain amino acid aminotransferase: ilvE (TUM18999_55610).
2. 4-Methyl-2-oxopentanoate + Enzyme N6-(lipoyl)lysine => [Dihydrolipoyllysine-residue (2-methylpropanoyl)transferase] S-(3-methylbutanoyl)dihydrolipoyllysine. 4-Methyl-2-oxopentanoate + Thiamin diphosphate <=> 3-Methyl-1-hydroxybutyl-ThPP + CO2 (R07601, EC 1.2.4.4). Catalysed by 2-oxoisovalerate dehydrogenase E1 component subunit alpha: TUM18999_50520; 2-oxoisovalerate dehydrogenase E1 component subunit beta: TUM18999_50510. Then: 3-Methyl-1-hydroxybutyl-ThPP + Enzyme N6-(lipoyl)lysine <=> [Dihydrolipoyllysine-residue (2-methylpropanoyl)transferase] S-(3-methylbutanoyl)dihydrolipoyllysine + Thiamin diphosphate (R07602, EC 1.2.4.4). Catalysed by 2-oxoisovalerate dehydrogenase E1 component subunit alpha: TUM18999_50520; 2-oxoisovalerate dehydrogenase E1 component subunit beta: TUM18999_50510.
3. [Dihydrolipoyllysine-residue (2-methylpropanoyl)transferase] S-(3-methylbutanoyl)dihydrolipoyllysine => 3-Methylbutanoyl-CoA + Enzyme N6-(dihydrolipoyl)lysine. 3-Methylbutanoyl-CoA + Enzyme N6-(dihydrolipoyl)lysine <=> CoA + [Dihydrolipoyllysine-residue (2-methylpropanoyl)transferase] S-(3-methylbutanoyl)dihydrolipoyllysine (R04097, EC 2.3.1.168). Catalysed by 2-oxoisovalerate dehydrogenase E2 component (dihydrolipoyl transacylase): TUM18999_50500.
4. Enzyme N6-(dihydrolipoyl)lysine => Enzyme N6-(lipoyl)lysine. Enzyme N6-(dihydrolipoyl)lysine + NAD+ <=> Enzyme N6-(lipoyl)lysine + NADH + H+ (R07618, EC 1.8.1.4). Catalysed by dihydrolipoyl dehydrogenase: lpdG (TUM18999_22470), lpd3 (TUM18999_33210).
5. From the product of step 3: 3-Methylbutanoyl-CoA => 3-Methylcrotonyl-CoA. 3-Methylbutanoyl-CoA + FAD <=> 3-Methylcrotonyl-CoA + FADH2 (R04095, EC 1.3.8.4, 1.3.8.7). Catalysed by acyl-CoA dehydrogenase: TUM18999_36590, TUM18999_38310, TUM18999_55420; isovaleryl-CoA dehydrogenase: TUM18999_24160.
6. 3-Methylcrotonyl-CoA => 3-Methylglutaconyl-CoA. ATP + 3-Methylcrotonyl-CoA + HCO3- <=> ADP + Orthophosphate + 3-Methylglutaconyl-CoA (R04138, EC 6.4.1.4). Catalysed by 3-methylcrotonyl-CoA carboxylase alpha subunit: liuD (TUM18999_24130); 3-methylcrotonyl-CoA carboxylase beta subunit: liuB (TUM18999_24150).
7. 3-Methylglutaconyl-CoA <=> (S)-3-Hydroxy-3-methylglutaryl-CoA. (S)-3-Hydroxy-3-methylglutaryl-CoA <=> 3-Methylglutaconyl-CoA + H2O (R02085, EC 4.2.1.18). Catalysed by methylglutaconyl-CoA hydratase: TUM18999_24140.
8. (S)-3-Hydroxy-3-methylglutaryl-CoA => Acetoacetate. (S)-3-Hydroxy-3-methylglutaryl-CoA <=> Acetyl-CoA + Acetoacetate (R01360, EC 4.1.3.4). Catalysed by hydroxymethylglutaryl-CoA lyase: liuE (TUM18999_24120).

Further reactions:
L-Leucine <=> 4-Methyl-2-oxopentanoate. L-Leucine + H2O + NAD+ <=> 4-Methyl-2-oxopentanoate + Ammonia + NADH + H+ (R01088, EC 1.4.1.9). Catalysed by leucine dehydrogenase: ldh_1 (TUM18999_42130), ldh_2 (TUM18999_50530).
3-Methyl-2-oxobutanoic acid + Thiamin diphosphate => 2-Methyl-1-hydroxypropyl-ThPP. 3-Methyl-2-oxobutanoic acid + Thiamin diphosphate <=> 2-Methyl-1-hydroxypropyl-ThPP + CO2 (R07599, EC 1.2.4.4). Catalysed by 2-oxoisovalerate dehydrogenase E1 component subunit alpha: TUM18999_50520; 2-oxoisovalerate dehydrogenase E1 component subunit beta: TUM18999_50510.
2-Methyl-1-hydroxypropyl-ThPP + Enzyme N6-(lipoyl)lysine <=> [Dihydrolipoyllysine-residue (2-methylpropanoyl)transferase] S-(2-methylpropanoyl)dihydrolipoyllysine + Thiamin diphosphate (R07600, EC 1.2.4.4). Catalysed by 2-oxoisovalerate dehydrogenase E1 component subunit alpha: TUM18999_50520; 2-oxoisovalerate dehydrogenase E1 component subunit beta: TUM18999_50510.
(S)-3-Methyl-2-oxopentanoic acid + Thiamin diphosphate => 2-Methyl-1-hydroxybutyl-ThPP. (S)-3-Methyl-2-oxopentanoic acid + Thiamin diphosphate <=> 2-Methyl-1-hydroxybutyl-ThPP + CO2 (R07603, EC 1.2.4.4). Catalysed by 2-oxoisovalerate dehydrogenase E1 component subunit alpha: TUM18999_50520; 2-oxoisovalerate dehydrogenase E1 component subunit beta: TUM18999_50510.
Enzyme N6-(lipoyl)lysine + 2-Methyl-1-hydroxybutyl-ThPP => [Dihydrolipoyllysine-residue (2-methylpropanoyl)transferase] S-(2-methylbutanoyl)dihydrolipoyllysine + Thiamin diphosphate. 2-Methyl-1-hydroxybutyl-ThPP + Enzyme N6-(lipoyl)lysine <=> [Dihydrolipoyllysine-residue (2-methylpropanoyl)transferase] S-(2-methylbutanoyl)dihydrolipoyllysine + Thiamin diphosphate (R07604, EC 1.2.4.4). Catalysed by 2-oxoisovalerate dehydrogenase E1 component subunit alpha: TUM18999_50520; 2-oxoisovalerate dehydrogenase E1 component subunit beta: TUM18999_50510.
[Dihydrolipoyllysine-residue (2-methylpropanoyl)transferase] S-(2-methylbutanoyl)dihydrolipoyllysine => (S)-2-Methylbutanoyl-CoA + Enzyme N6-(dihydrolipoyl)lysine. (S)-2-Methylbutanoyl-CoA + Enzyme N6-(dihydrolipoyl)lysine <=> CoA + [Dihydrolipoyllysine-residue (2-methylpropanoyl)transferase] S-(2-methylbutanoyl)dihydrolipoyllysine (R03174, EC 2.3.1.168). Catalysed by 2-oxoisovalerate dehydrogenase E2 component (dihydrolipoyl transacylase): TUM18999_50500.
(S)-2-Methylbutanoyl-CoA => 2-Methylbut-2-enoyl-CoA. (S)-2-Methylbutanoyl-CoA + Acceptor <=> 2-Methylbut-2-enoyl-CoA + Reduced acceptor (R03172, EC 1.3.8.1, 1.3.8.7). Catalysed by butyryl-CoA dehydrogenase: TUM18999_29260; acyl-CoA dehydrogenase: TUM18999_36590, TUM18999_38310, TUM18999_55420.
2-Methylbut-2-enoyl-CoA => (2S,3S)-3-Hydroxy-2-methylbutanoyl-CoA. (2S,3S)-3-Hydroxy-2-methylbutanoyl-CoA <=> 2-Methylbut-2-enoyl-CoA + H2O (R04204, EC 4.2.1.17). Catalysed by enoyl-CoA hydratase: paaF (TUM18999_32760), TUM18999_48240; 3-hydroxyacyl-CoA dehydrogenase / enoyl-CoA hydratase / 3-hydroxybutyryl-CoA epimerase: TUM18999_23600; 3-hydroxyacyl-CoA dehydrogenase / enoyl-CoA hydratase / 3-hydroxybutyryl-CoA epimerase / enoyl-CoA isomerase: fadB (TUM18999_18020).
(2S,3S)-3-Hydroxy-2-methylbutanoyl-CoA <=> 2-Methylacetoacetyl-CoA. (2S,3S)-3-Hydroxy-2-methylbutanoyl-CoA + NAD+ <=> 2-Methylacetoacetyl-CoA + NADH + H+ (R04203, EC 1.1.1.35). Catalysed by 3-hydroxyacyl-CoA dehydrogenase / enoyl-CoA hydratase / 3-hydroxybutyryl-CoA epimerase: TUM18999_23600; 3-hydroxyacyl-CoA dehydrogenase / enoyl-CoA hydratase / 3-hydroxybutyryl-CoA epimerase / enoyl-CoA isomerase: fadB.
2-Methylacetoacetyl-CoA => Propanoyl-CoA + Acetyl-CoA. Propanoyl-CoA + Acetyl-CoA <=> CoA + 2-Methylacetoacetyl-CoA (R00927, EC 2.3.1.16). Catalysed by acetyl-CoA acyltransferase: fadA (TUM18999_18030), TUM18999_38270, TUM18999_42930.
Acetyl-CoA <=> Acetoacetyl-CoA. 2 Acetyl-CoA <=> CoA + Acetoacetyl-CoA (R00238, EC 2.3.1.16, 2.3.1.9). Catalysed by acetyl-CoA C-acetyltransferase: TUM18999_23590, atoB_1 (TUM18999_24090), TUM18999_29250, TUM18999_35070, TUM18999_51060, atoB_2 (TUM18999_52600), TUM18999_53760; acetyl-CoA acyltransferase: fadA, TUM18999_38270, TUM18999_42930.
[Dihydrolipoyllysine-residue (2-methylpropanoyl)transferase] S-(2-methylpropanoyl)dihydrolipoyllysine => 2-Methylpropanoyl-CoA + Enzyme N6-(dihydrolipoyl)lysine. 2-Methylpropanoyl-CoA + Enzyme N6-(dihydrolipoyl)lysine <=> CoA + [Dihydrolipoyllysine-residue (2-methylpropanoyl)transferase] S-(2-methylpropanoyl)dihydrolipoyllysine (R02662, EC 2.3.1.168). Catalysed by 2-oxoisovalerate dehydrogenase E2 component (dihydrolipoyl transacylase): TUM18999_50500.
2-Methylpropanoyl-CoA => 2-Methylprop-2-enoyl-CoA. 2-Methylpropanoyl-CoA + Acceptor <=> 2-Methylprop-2-enoyl-CoA + Reduced acceptor (R02661, EC 1.3.8.1, 1.3.8.7). Catalysed by butyryl-CoA dehydrogenase: TUM18999_29260; acyl-CoA dehydrogenase: TUM18999_36590, TUM18999_38310, TUM18999_55420.
2-Methylprop-2-enoyl-CoA => (S)-3-Hydroxyisobutyryl-CoA. 2-Methylprop-2-enoyl-CoA + H2O <=> (S)-3-Hydroxyisobutyryl-CoA (R04224, EC 4.2.1.17). Catalysed by enoyl-CoA hydratase: paaF, TUM18999_48240; 3-hydroxyacyl-CoA dehydrogenase / enoyl-CoA hydratase / 3-hydroxybutyryl-CoA epimerase: TUM18999_23600; 3-hydroxyacyl-CoA dehydrogenase / enoyl-CoA hydratase / 3-hydroxybutyryl-CoA epimerase / enoyl-CoA isomerase: fadB.
3-Methylcrotonyl-CoA <=> 3-Hydroxyisovaleryl-CoA. 3-Hydroxyisovaleryl-CoA <=> 3-Methylcrotonyl-CoA + H2O (R04137, EC 4.2.1.17). Catalysed by enoyl-CoA hydratase: paaF, TUM18999_48240; 3-hydroxyacyl-CoA dehydrogenase / enoyl-CoA hydratase / 3-hydroxybutyryl-CoA epimerase: TUM18999_23600; 3-hydroxyacyl-CoA dehydrogenase / enoyl-CoA hydratase / 3-hydroxybutyryl-CoA epimerase / enoyl-CoA isomerase: fadB.
Acetoacetate <=> Acetoacetyl-CoA. Succinyl-CoA + Acetoacetate <=> Succinate + Acetoacetyl-CoA (R00410, EC 2.8.3.5). Catalysed by 3-oxoacid CoA-transferase subunit A: dhcA (TUM18999_24070); 3-oxoacid CoA-transferase subunit B: dhcB (TUM18999_24080).
Acetoacetate => Acetoacetyl-CoA. ATP + Acetoacetate + CoA <=> AMP + Diphosphate + Acetoacetyl-CoA (R01357, EC 6.2.1.16). Catalysed by acetoacetyl-CoA synthetase: TUM18999_24050.
L-Valine <=> 3-Methyl-2-oxobutanoic acid. L-Valine + 2-Oxoglutarate <=> 3-Methyl-2-oxobutanoic acid + L-Glutamate (R01214, EC 2.6.1.42). Catalysed by branched-chain amino acid aminotransferase: ilvE.
L-Valine <=> 3-Methyl-2-oxobutanoic acid. L-Valine + H2O + NAD+ <=> 3-Methyl-2-oxobutanoic acid + Ammonia + NADH + H+ (R01434, EC 1.4.1.9). Catalysed by leucine dehydrogenase: ldh_1, ldh_2.
2-Methyl-3-oxopropanoate => Propanoyl-CoA. 2-Methyl-3-oxopropanoate + CoA + NAD+ <=> Propanoyl-CoA + CO2 + NADH + H+ (R00922, EC 1.2.1.27). Catalysed by malonate-semialdehyde dehydrogenase (acetylating) / methylmalonate-semialdehyde dehydrogenase: TUM18999_44140, TUM18999_53350.
L-Isoleucine <=> (S)-3-Methyl-2-oxopentanoic acid. L-Isoleucine + 2-Oxoglutarate <=> (S)-3-Methyl-2-oxopentanoic acid + L-Glutamate (R02199, EC 2.6.1.42). Catalysed by branched-chain amino acid aminotransferase: ilvE.
L-3-Aminoisobutanoate <=> (S)-Methylmalonate semialdehyde. L-Alanine + (S)-Methylmalonate semialdehyde <=> Pyruvate + L-3-Aminoisobutanoate (R04187, EC 2.6.1.18). Catalysed by beta-alanine--pyruvate transaminase: bauA (TUM18999_53370).

Modules complete in this genome:
Leucine degradation, leucine => acetoacetate + acetyl-CoA (M00036)
